MapMan bin: Lipid metabolism > phytosterol biosynthesis > phytosterol glycosylation > UDP-glucose:sterol glucosyltransferase
Species: Schrenkiella parvula
Database: MapMan bin assignment (PLAZA 5.0)
Identifier: 5.5.3.1
Parent bin: Lipid metabolism > phytosterol biosynthesis > phytosterol glycosylation

Genes assigned to this bin (2):
- Sp1g32510
- Sp3g05960
